EMBL GEMs Indibacter alkaliphilus LW1: genome-scale metabolic model of Indibacter alkaliphilus LW1
Built automatically with CarveMe from the RefSeq genome (Machado et al. 2018, PMID 30192979).

The model has 1486 reactions, 1068 metabolites and 690 genes. Metabolites by compartment: cytosol 760, periplasm 161, extracellular space 147.
The model file names no subsystems; reactions are grouped by the subsystem or pathway that their identifiers have in BiGG, VMH, KEGG or MetaCyc, so a group may be only a fragment of its pathway.

Subsystems (reactions, genes):
- Exchange and demand reactions: 146, 0
- Cofactor and Prosthetic Group Biosynthesis: 105, 95
- Cell Envelope Biosynthesis: 99, 26
- Glycerophospholipid metabolism: 94, 13
- Nucleotide Salvage Pathway: 93, 48
- Alternate Carbon Metabolism: 81, 69
- Transport, Inner Membrane: 79, 25
- Transport, Outer Membrane Porin: 69, 3
- Membrane Lipid Metabolism: 42, 25
- Transport, extracellular: 42, 36
- Transport: 39, 25
- Inorganic Ion Transport and Metabolism: 30, 19
- Murein Recycling: 29, 17
- Arginine and proline metabolism: 23, 23
- Purine and Pyrimidine Biosynthesis: 22, 20
- Valine, leucine, and isoleucine metabolism: 20, 17
- Tyrosine, Tryptophan, and Phenylalanine Metabolism: 20, 24
- Glycolysis / Gluconeogenesis: 19, 25
- Oxidative Phosphorylation: 19, 22
- Methionine Metabolism: 18, 15
- Reactions with no subsystem: 18, 12
- Lysine metabolism: 16, 8
- Histidine metabolism: 15, 18
- Transport, Outer Membrane: 14, 6
- Lipopolysaccharide Biosynthesis / Recycling: 14, 9
- Murein Biosynthesis: 13, 6
- Amino acids and related molecules: 13, 9
- Threonine and Lysine Metabolism: 12, 15
- Citric Acid Cycle: 11, 14
- Folate Metabolism: 11, 10
- Pentose phosphate pathway: 11, 11
- Cysteine Metabolism: 10, 15
- 4 hydroxyphenylacetate catabolism: 8, 5
- Nitrogen metabolism: 8, 7
- Glycine and Serine Metabolism: 8, 11
- Lipids: 7, 7
- Pyruvate metabolism: 6, 6
- Vitamins and Cofactor Biosynthesis: 6, 4
- Alanine and Aspartate Metabolism: 6, 13
- Mannan Metabolism: 6, 2
- Glutamate metabolism: 6, 10
- NAD Metabolism: 6, 8
- Tyrosine metabolism: 5, 4
- Aromatic Compounds Degradation, B Ketoadipate pathway: 5, 3
- Carbohydrates and related molecules: 5, 2
- Sulfur metabolism: 5, 4
- Glucan Metabolism: 5, 2
- Anaplerotic Reactions: 5, 6
- Amino Acid Metabolism: 4, 4
- Methylglyoxal Metabolism: 4, 5
- Pyrimidine metabolism: 4, 3
- Valine, leucine and isoleucine degradation: 4, 2
- Central Metabolism: 4, 9
- Xylan Metabolism: 4, 2
- Glycine, serine, alanine, and threonine metabolism: 4, 3
- Aromatic Acid Breakdown: 3, 3
- Riboflavin metabolism: 3, 4
- Lysine biosynthesis: 3, 2
- Nucleotide Metabolism: 3, 3
- TCA cycle: 3, 4
- Other Amino Acid Metabolism: 3, 3
- Membrane bioenergetics: 3, 1
- Galactose metabolism: 3, 2
- Glyoxylate Metabolism: 3, 2
- Fatty Acid Degradation: 2, 3
- Propanoate metabolism: 2, 3
- Nucleotides: 2, 3
- Glycerolipid metabolism: 2, 3
- 1 2 Propanediol Catabolism: 2, 1
- Redox Metabolism: 2, 2
- Purine metabolism: 2, 1
- Glycine, serine and threonine metabolism: 2, 0
- Butanoate metabolism: 2, 4
- Cellulose Metabolism: 2, 1
- Pyrimidine catabolism: 2, 1
- Polyprenyl Metabolism: 2, 1
- Fatty acid activation: 2, 1
- Glyoxylate and dicarboxylate metabolism: 2, 3
- Glutathione metabolism: 2, 1
- Fatty acid synthesis: 2, 2
- Biomass and maintenance functions: 2, 3
- Gluconeogenesis: 2, 1
- Fatty Acid Metabolism: 2, 0
- Respiration: 2, 1
- Benzoate degradation: 1, 1
- Urea cycle and metabolism of amino groups: 1, 1
- Pyruvate Met: 1, 1
- Nucleotides and nucleic acids: 1, 1
- IMP Biosynthesis: 1, 2
- Stickland Reaction: 1, 1
- Starch metabolism: 1, 1
- Phenylalanine, tyrosine and tryptophan biosynthesis: 1, 2
- Urea cycle/amino group metabolism: 1, 1
- Transport, ABC system: 1, 0
- Alternate Carbon and Nitrogen source, Amines and Polyamines Metabolism: 1, 1
- Folate biosynthesis: 1, 2
- UTP/CTP de novo Synthesis: 1, 1
- Tetrahydrobiopterin: 1, 1
- Methane metabolism: 1, 0
- Phosphate and sulfur: 1, 0
- Energy Metabolism: 1, 0
- Photosynthesis: 1, 0
- Glycolysis: 1, 2
- One carbon pool by folate: 1, 2
- Membrane Metabolism: 1, 0
- Putative Transporters: 1, 0
- Glycogen Metabolism: 1, 1
- Calvin cycle/Pentose phosphate pathway: 1, 0
- Citrate cycle (TCA cycle): 1, 1
- Fatty acid elongation: 1, 2
- Channel-type facilitator: 1, 6
- Respiratory chain: 1, 1
- Laminarine Metabolism: 1, 1
- Terpenoid backbone biosynthesis: 1, 1
- Inositol phosphate metabolism: 1, 0
- Nicotinate and nicotinamide metabolism: 1, 1
- Other: 1, 0
- Nitrite metabolism: 1, 1
- Homogentisate Pathway: 1, 1
- Vitamin B6 metabolism: 1, 2
- Pyridoxine Metabolism: 1, 1
- Alternate Carbon source: 1, 0
- Fructose and mannose metabolism: 1, 1
- Secondary transporters: 1, 0
- Cofactor Metabolism: 1, 0
- SUCC transport: 1, 1
- Cofactor and Prosthetic Group Metabolism: 1, 3
- Thiamine metabolism: 1, 1
- Starch and sucrose metabolism: 1, 1
- Tryptophan metabolism: 1, 1
- UREA CYCLE: 1, 7

Biomass reaction Biomass reaction: 0.000215957 10-Formyltetrahydrofolate + 0.497466 L-Alanine + 0.000215957 S-Adenosyl-L-methionine + 0.286451 L-Arginine + 0.233442 L-Asparagine + 0.233442 L-Aspartate + 52.4155 ATP + 0.00504062 Calcium + 0.00504062 Chloride + 0.000557809 Coenzyme A + 9.68419e-05 Co2+ + 0.129292 CTP + 0.000686609 Cu2+ + 0.0886878 L-Cysteine + 0.0253397 DATP + 0.0261638 DCTP + 0.0261638 DGTP + 0.0253397 DTTP + 0.000215957 Flavin adenine dinucleotide oxidized + 0.00650293 Fe2+ + 0.00756142 Fe3+ + 0.254849 L-Glutamine + 0.254849 L-Glutamate + 0.59329 Glycine + 0.208303 GTP + 47.0666 H2O + 0.0917461 L-Histidine + 0.281354 L-Isoleucine + 0.189029 Potassium + 0.436303 L-Leucine + 0.332324 L-Lysine + 0.148832 L-Methionine + 0.00840103 Magnesium + 0.000215957 5,10-Methylenetetrahydrofolate + 0.000669178 Mn2+ + 9.68419e-05 Menaquinol 8 + 0.00177318 Nicotinamide adenine dinucleotide + 0.000432883 Nicotinamide adenine dinucleotide phosphate + 0.179414 L-Phenylalanine + 0.214074 L-Proline + 0.000215957 Pyridoxal 5'-phosphate + 0.000215957 Riboflavin + 0.208977 L-Serine + 0.004201 Sulfate + 0.000215957 5,6,7,8-Tetrahydrofolate + 0.000215957 Thiamine diphosphate + 0.245675 L-Threonine + 0.0550478 L-Tryptophan + 0.133541 L-Tyrosine + 0.0968419 Undecaprenyl-diphospho-N-acetylmuramoyl-(N-acetylglucosamine)-L-ala-D-glu-meso-2,6-diaminopimeloyl-D-ala-D-ala + 0.139553 UTP + 0.409798 L-Valine + 0.000330231 Zinc => 52.2462 ADP + 52.2462 H+ + 52.242 Phosphate + 0.749462 Diphosphate